Organism: Aquilegia oxysepala
Source: MapMan bin assignment (PLAZA 5.0)

Genes assigned to this bin (1):
- Aqoxy6G03025

MapMan bin: Protein translocation > peroxisome > importomer translocation system > receptor export system > PEX1-PEX6 membrane anchor component PEX26
Identifier: 23.4.1.5.2
Parent bin: Protein translocation > peroxisome > importomer translocation system > receptor export system
